Organism: Buteo japonicus. Proteins placed by automatic annotation (unreviewed entries).

Sub-pathway: dimethylallyl diphosphate from isopentenyl diphosphate
Step 1 of 1: isopentenyl-diphosphate Delta-isomerase (EC 5.3.3.2). Genes: ENSBJAG00000015405.1 (A0A8C0C062)
  isopentenyl diphosphate = dimethylallyl diphosphate [RHEA:23284]

Pathway: dimethylallyl diphosphate biosynthesis (isoprenoid biosynthesis) in Buteo japonicus.
